Succinyl-CoA degradation in Aspergillus awamori

Class: Ketone metabolism. Proteins placed by automatic annotation (unreviewed entries).

Sub-pathway: acetoacetyl-CoA from succinyl-CoA
Step 1 of 1: 3-oxoacid CoA-transferase (EC 2.8.3.5). Genes: AAWM_06021 (A0A401KV23), AAWM_09734 (A0A401L5P4)
  a 3-oxo acid + succinyl-CoA = a 3-oxoacyl-CoA + succinate [RHEA:24564]
